# Valine, leucine and isoleucine biosynthesis - Thiobacillus denitrificans
KEGG pathway tbd00290
Organism: Thiobacillus denitrificans (Prokaryotes > Bacteria > Betaproteobacteria > Thiobacillus)
The steps and any description are KEGG's general ones. This genome's genes are matched to them by orthology.
Class: Metabolism > Amino acid metabolism

## Valine/isoleucine biosynthesis, pyruvate => valine / 2-oxobutanoate => isoleucine (module M00019, complete in this genome)
1) Pyruvate => (S)-2-Acetolactate. (S)-2-Acetolactate + CO2 <=> 2 Pyruvate (R00226, EC 2.2.1.6). Catalysed by acetolactate synthase I/II/III large subunit: Tbd_0662, Tbd_1876, Tbd_1991; acetolactate synthase I/III small subunit: Tbd_1990.
2) (S)-2-Acetolactate <=> 3-Hydroxy-3-methyl-2-oxobutanoic acid (R05071, EC 1.1.1.86). Catalysed by ketol-acid reductoisomerase: Tbd_1989.
3) 3-Hydroxy-3-methyl-2-oxobutanoic acid <=> (R)-2,3-Dihydroxy-3-methylbutanoate. (R)-2,3-Dihydroxy-3-methylbutanoate + NADP+ <=> 3-Hydroxy-3-methyl-2-oxobutanoic acid + NADPH + H+ (R04440, EC 1.1.1.86). Catalysed by ketol-acid reductoisomerase: Tbd_1989.
* Alternative to steps 2-3: (S)-2-Acetolactate => (R)-2,3-Dihydroxy-3-methylbutanoate. (R)-2,3-Dihydroxy-3-methylbutanoate + NADP+ <=> (S)-2-Acetolactate + NADPH + H+ (R04439, EC 1.1.1.86). Catalysed by ketol-acid reductoisomerase: Tbd_1989.
4) (R)-2,3-Dihydroxy-3-methylbutanoate => 3-Methyl-2-oxobutanoic acid. (R)-2,3-Dihydroxy-3-methylbutanoate <=> 3-Methyl-2-oxobutanoic acid + H2O (R04441, EC 4.2.1.9). Catalysed by dihydroxy-acid dehydratase: Tbd_2730.
5) 3-Methyl-2-oxobutanoic acid => L-Valine. L-Valine + 2-Oxoglutarate <=> 3-Methyl-2-oxobutanoic acid + L-Glutamate (R01214, EC 2.6.1.42). Catalysed by branched-chain amino acid aminotransferase: Tbd_2134.
6) New starting compound: 2-Oxobutanoate => (S)-2-Aceto-2-hydroxybutanoate. Pyruvate + 2-Oxobutanoate <=> (S)-2-Aceto-2-hydroxybutanoate + CO2 (R08648, EC 2.2.1.6). Catalysed by acetolactate synthase I/II/III large subunit: Tbd_0662, Tbd_1876, Tbd_1991; acetolactate synthase I/III small subunit: Tbd_1990.
7) (S)-2-Aceto-2-hydroxybutanoate <=> (R)-3-Hydroxy-3-methyl-2-oxopentanoate (R05069, EC 1.1.1.86). Catalysed by ketol-acid reductoisomerase: Tbd_1989.
8) (R)-3-Hydroxy-3-methyl-2-oxopentanoate <=> (R)-2,3-Dihydroxy-3-methylpentanoate. (R)-2,3-Dihydroxy-3-methylpentanoate + NADP+ <=> (R)-3-Hydroxy-3-methyl-2-oxopentanoate + NADPH + H+ (R05068, EC 1.1.1.86). Catalysed by ketol-acid reductoisomerase: Tbd_1989.
9) (R)-2,3-Dihydroxy-3-methylpentanoate => (S)-3-Methyl-2-oxopentanoic acid. (R)-2,3-Dihydroxy-3-methylpentanoate <=> (S)-3-Methyl-2-oxopentanoic acid + H2O (R05070, EC 4.2.1.9). Catalysed by dihydroxy-acid dehydratase: Tbd_2730.
10) (S)-3-Methyl-2-oxopentanoic acid => L-Isoleucine. L-Isoleucine + 2-Oxoglutarate <=> (S)-3-Methyl-2-oxopentanoic acid + L-Glutamate (R02199, EC 2.6.1.42). Catalysed by branched-chain amino acid aminotransferase: Tbd_2134.

## Leucine biosynthesis, 2-oxoisovalerate => 2-oxoisocaproate (module M00432, complete in this genome)
1) 3-Methyl-2-oxobutanoic acid + Acetyl-CoA => alpha-Isopropylmalate. alpha-Isopropylmalate + CoA <=> Acetyl-CoA + 3-Methyl-2-oxobutanoic acid + H2O (R01213, EC 2.3.3.13). Catalysed by 2-isopropylmalate synthase: Tbd_1986.
2) alpha-Isopropylmalate <=> (2R,3S)-3-Isopropylmalate. alpha-Isopropylmalate <=> 2-Isopropylmaleate + H2O (R03968, EC 4.2.1.33). Catalysed by 3-isopropylmalate/(R)-2-methylmalate dehydratase large subunit: Tbd_1922; 3-isopropylmalate/(R)-2-methylmalate dehydratase small subunit: Tbd_1921. Then: (2R,3S)-3-Isopropylmalate <=> 2-Isopropylmaleate + H2O (R04001, EC 4.2.1.33). Catalysed by 3-isopropylmalate/(R)-2-methylmalate dehydratase large subunit: Tbd_1922; 3-isopropylmalate/(R)-2-methylmalate dehydratase small subunit: Tbd_1921.
3) (2R,3S)-3-Isopropylmalate => 4-Methyl-2-oxopentanoate. (2R,3S)-3-Isopropylmalate + NAD+ <=> (2S)-2-Isopropyl-3-oxosuccinate + NADH + H+ (R04426, EC 1.1.1.85). Catalysed by 3-isopropylmalate dehydrogenase: Tbd_1920. Then: 4-Methyl-2-oxopentanoate + CO2 <=> (2S)-2-Isopropyl-3-oxosuccinate (R01652). Non-enzymatic.

## Isoleucine biosynthesis, pyruvate => 2-oxobutanoate (module M00535, partly present)
1) Pyruvate => (R)-2-Methylmalate. Reaction R07399. No gene is listed for this step.
2) (R)-2-Methylmalate => 2-Methylmaleate. (R)-2-Methylmalate <=> 2-Methylmaleate + H2O (R03896, EC 4.2.1.35). Catalysed by 3-isopropylmalate/(R)-2-methylmalate dehydratase large subunit: Tbd_1922; 3-isopropylmalate/(R)-2-methylmalate dehydratase small subunit: Tbd_1921.
3) 2-Methylmaleate => D-erythro-3-Methylmalate. 2-Methylmaleate + H2O <=> D-erythro-3-Methylmalate (R03898, EC 4.2.1.35). Catalysed by 3-isopropylmalate/(R)-2-methylmalate dehydratase large subunit: Tbd_1922; 3-isopropylmalate/(R)-2-methylmalate dehydratase small subunit: Tbd_1921.
4) D-erythro-3-Methylmalate => 2-Oxobutanoate. 2-Oxobutanoate + CO2 + NADH + H+ <=> D-erythro-3-Methylmalate + NAD+ (R00994, EC 1.1.1.85). Catalysed by 3-isopropylmalate dehydrogenase: Tbd_1920.

## Further reactions
* L-Threonine => 2-Oxobutanoate. L-Threonine <=> 2-Oxobutanoate + Ammonia (R00996, EC 4.3.1.19). Catalysed by threonine dehydratase: Tbd_2363.
* 3-Methyl-2-oxobutanoic acid <=> L-Valine. L-Valine + Pyruvate <=> 3-Methyl-2-oxobutanoic acid + L-Alanine (R01215, EC 2.6.1.66). Catalysed by alanine-synthesizing transaminase: Tbd_0842.
* L-Leucine <=> 4-Methyl-2-oxopentanoate. L-Leucine + 2-Oxoglutarate <=> 4-Methyl-2-oxopentanoate + L-Glutamate (R01090, EC 2.6.1.42). Catalysed by branched-chain amino acid aminotransferase: Tbd_2134.

## Modules complete in this genome
* Valine/isoleucine biosynthesis, pyruvate => valine / 2-oxobutanoate => isoleucine (M00019)
* Isoleucine biosynthesis, threonine => 2-oxobutanoate => isoleucine (M00570)
* Leucine biosynthesis, 2-oxoisovalerate => 2-oxoisocaproate (M00432)
